Ubiquinone and other terpenoid-quinone biosynthesis in Fusicatenibacter saccharivorans ERR1022307
Subsystem of AGORA2 Fusicatenibacter saccharivorans ERR1022307, a genome-scale metabolic model of Fusicatenibacter saccharivorans ERR1022307, version 2.01. It holds 13 reactions.

- chorismate → 4-hydroxybenzoate + Pyruvate in the cytosol. Chorismate pyruvate lyase (EC 4.1.3.40), no gene assigned. MetaNetX MNXR1161.
- 4-hydroxybenzoate + all-trans-Octaprenyl diphosphate → 3-Octaprenyl-4-hydroxybenzoate + Diphosphate in the cytosol. Hydroxybenzoate octaprenyltransferase (EC 2.5.1.39), no gene assigned. MetaNetX MNXR55621.
- 3-Octaprenyl-4-hydroxybenzoate + H+ → 2-Octaprenylphenol + CO2 in the cytosol. Octaprenyl-hydroxybenzoate decarboxylase (EC 4.1.1.-), no gene assigned. MetaNetX MNXR3978.
- 2-Octaprenylphenol + 2 ATP + 3 H2O + NAD+ → 2-Octaprenyl-6-hydroxyphenol + 2 ADP + 3 H+ + NADH + 2 phosphate in the cytosol. 2-Octaprenylphenol hydroxylase (anaerobic), no gene assigned. MetaNetX MNXR3981.
- 2-Octaprenyl-6-hydroxyphenol + S-Adenosyl-L-methionine → 2-Octaprenyl-6-methoxyphenol + S-Adenosyl-L-homocysteine + H+ in the cytosol. 2-octaprenyl-6-hydroxyphenol methylase (EC 2.1.1.222, 2.1.1.64), no gene assigned. MetaNetX MNXR3953.
- 2-Octaprenyl-6-methoxyphenol + 2 ATP + 3 H2O + NAD+ → 2-Octaprenyl-6-methoxy-1,4-benzoquinol + 2 ADP + 3 H+ + NADH + 2 phosphate in the cytosol. 2-octaprenyl-6-methoxyphenol hydroxylase (anaerobic) (EC 1.14.13.-), no gene assigned.
- 2-Octaprenyl-6-methoxy-1,4-benzoquinol + S-Adenosyl-L-methionine → 2-Octaprenyl-3-methyl-6-methoxy- 1,4-benzoquinol + S-Adenosyl-L-homocysteine + H+ in the cytosol. 2-Octaprenyl-6-methoxy-benzoquinol methylase (EC 2.1.1.201), no gene assigned. MetaNetX MNXR69584.
- 2-Octaprenyl-3-methyl-6-methoxy- 1,4-benzoquinol + 2 ATP + 3 H2O + NAD+ → 2-Octaprenyl-3-methyl-5-hydroxy-6-methoxy-1,4-benzoquinol + 2 ADP + 3 H+ + NADH + 2 phosphate in the cytosol. 2-Octaprenyl-3-methyl-6-methoxy-1,4-benzoquinol hydroxylase (anaerobic) (EC 1.14.13.-), no gene assigned. MetaNetX MNXR69587.
- 2-Octaprenyl-3-methyl-5-hydroxy-6-methoxy-1,4-benzoquinol + S-Adenosyl-L-methionine → S-Adenosyl-L-homocysteine + H+ + Ubiquinol-8 in the cytosol. 3-Dimethylubiquinonol 3-methyltransferase (EC 2.1.1.64), no gene assigned. MetaNetX MNXR1632.
- S-Adenosyl-L-homocysteine + H+ + Menaquinone 7 → 2-Demethylmenaquinone 7 + S-Adenosyl-L-methionine in the cytosol. S-adenosylmethione:2-demthylmenaquinone methyltransferase (menaquinone 7), reversed (EC 2.1.1.163), no gene assigned. MetaNetX MNXR81103.
- 2-Demethylmenaquinone 7 + CO2 + NADH + Diphosphate → 1,4-Dihydroxy-2-naphthoate + all-trans-Heptaprenyl diphosphate + NAD+ in the cytosol. 1,4-dihydroxy-2-naphthoate polyprenyltransferase (EC 2.5.1.74), no gene assigned. MetaNetX MNXR79883.
- 1,4-Dihydroxy-2-naphthoate + H+ + all-trans-Octaprenyl diphosphate → 2-Demethylmenaquinol 8 + CO2 + Diphosphate in the cytosol. 1,4-dihydroxy-2-naphthoate octaprenyltransferase (EC 2.5.1.74), no gene assigned. MetaNetX MNXR55224.
- 2-Demethylmenaquinol 8 + S-Adenosyl-L-methionine → S-Adenosyl-L-homocysteine + H+ + Menaquinol 8 in the cytosol. S-adenosylmethione:2-demthylmenaquinole methyltransferase (menaquinone 8) (EC 2.1.1.163), no gene assigned. MetaNetX MNXR710.